Pectin biosynthesis in Citrus x clementina

Class: Glycan metabolism. Proteins placed by automatic annotation (unreviewed entries).

Other members. Genes: CICLE_v10031200mg (V4SRJ3), CICLE_v10011396mg (V4STT9), CICLE_v10011444mg (V4SUP1), CICLE_v10011265mg (V4SV82), CICLE_v10019146mg (V4TDN2), CICLE_v10019659mg (V4TQP4), CICLE_v10007975mg (V4TXQ8), CICLE_v10019396mg (V4U4T5), CICLE_v10027946mg (V4U8V9), CICLE_v10014426mg (V4UGB2), CICLE_v10020276mg (V4VU96), CICLE_v10014869mg (V4W3N9)
